# Carbapenem biosynthesis - Paenibacillus tianjinensis
KEGG pathway ptj00332
Organism: Paenibacillus tianjinensis (Prokaryotes > Bacteria > Bacilli > Paenibacillus)
Projected from a reference pathway through KEGG orthologs, so not all of it need apply to this organism.
Class: Metabolism > Biosynthesis of other secondary metabolites

[Reactions]
* L-Glutamate => L-Glutamyl 5-phosphate. ATP + L-Glutamate <=> ADP + L-Glutamyl 5-phosphate (R00239, EC 2.7.2.11). Catalysed by glutamate 5-kinase: JRJ22_17880.
* L-Glutamyl 5-phosphate => L-Glutamate 5-semialdehyde. L-Glutamate 5-semialdehyde + Orthophosphate + NADP+ <=> L-Glutamyl 5-phosphate + NADPH + H+ (R03313, EC 1.2.1.41). Catalysed by glutamate-5-semialdehyde dehydrogenase: JRJ22_17885.
